Dimethylallyl diphosphate biosynthesis in Pauljensenia hongkongensis

Class: Isoprenoid biosynthesis. Proteins placed by automatic annotation (unreviewed entries).

Sub-pathway: dimethylallyl diphosphate from (2E)-4-hydroxy-3-methylbutenyl diphosphate
Step 1 of 1: 4-hydroxy-3-methylbut-2-enyl diphosphate reductase (EC 1.17.7.4). Genes: ispH (BH719_03625, A0A1D8B1N5)
  dimethylallyl diphosphate + 2 oxidized [2Fe-2S]-[ferredoxin] + H2O = (2E)-4-hydroxy-3-methylbut-2-enyl diphosphate + 2 reduced [2Fe-2S]-[ferredoxin] + 2 H(+) [RHEA:24825]
  isopentenyl diphosphate + 2 oxidized [2Fe-2S]-[ferredoxin] + H2O = (2E)-4-hydroxy-3-methylbut-2-enyl diphosphate + 2 reduced [2Fe-2S]-[ferredoxin] + 2 H(+) [RHEA:24488]
